(R)-pantothenate biosynthesis in Alkalibacterium subtropicum

Class: Cofactor biosynthesis. Proteins placed by automatic annotation (unreviewed entries).

Sub-pathway: (R)-pantoate from 3-methyl-2-oxobutanoate
Step 2 of 2: 2-dehydropantoate 2-reductase (EC 1.1.1.169). Genes: SAMN04488102_10577 (A0A1I1IDV7)
  (R)-pantoate + NADP(+) = 2-dehydropantoate + NADPH + H(+) [RHEA:16233]
